AGORA2 Coprococcus comes ERR1022476: Glycolysis/gluconeogenesis
Organism: Coprococcus comes ERR1022476
32 reactions and 33 genes.

- H2O + Salicin 6-phosphate => 2-(Hydroxymethyl)phenol + D-Glucose 6-phosphate in the cytosol. 6-phospho-beta-glucosidase (EC 3.2.1.86), encoded by ERR1022476.contigs.RAST.CDS.1221.
- D-Glucose 6-phosphate <=> beta-D-glucose 6-phosphate in the cytosol. alpha-D-Glucose 6-phosphate ketol-isomerase (EC 5.3.1.9), encoded by ERR1022476.contigs.RAST.CDS.2915.
- beta-D-glucose 6-phosphate <=> D-Fructose 6-phosphate in the cytosol. beta-D-Glucose 6-phosphate ketol-isomerase (EC 5.3.1.9), encoded by ERR1022476.contigs.RAST.CDS.2915.
- ATP + D-Fructose 6-phosphate => ADP + D-Fructose 1,6-bisphosphate + H+ in the cytosol. Phosphofructokinase (EC 2.7.1.11), encoded by ERR1022476.contigs.RAST.CDS.186 or ERR1022476.contigs.RAST.CDS.2069 or ERR1022476.contigs.RAST.CDS.747.
- D-Fructose 1,6-bisphosphate <=> Dihydroxyacetone phosphate + Glyceraldehyde 3-phosphate in the cytosol. Fructose-Bisphosphate Aldolase (EC 4.1.2.13), encoded by ERR1022476.contigs.RAST.CDS.1184 or ERR1022476.contigs.RAST.CDS.2649.
- Dihydroxyacetone phosphate <=> Glyceraldehyde 3-phosphate in the cytosol. Triose-Phosphate Isomerase (EC 5.3.1.1), encoded by ERR1022476.contigs.RAST.CDS.2691.
- Glyceraldehyde 3-phosphate + NAD+ + phosphate <=> 3-Phospho-D-glyceroyl phosphate + H+ + NADH in the cytosol. Glyceraldehyde-3-Phosphate Dehydrogenase (EC 1.2.1.12, 1.2.1.59), encoded by ERR1022476.contigs.RAST.CDS.2689 or ERR1022476.contigs.RAST.CDS.2257.
- 3-Phospho-D-glycerate + ATP <=> 3-Phospho-D-glyceroyl phosphate + ADP in the cytosol. Phosphoglycerate Kinase (EC 2.7.2.3), encoded by ERR1022476.contigs.RAST.CDS.2690.
- D-Fructose 1,6-bisphosphate + H2O => D-Fructose 6-phosphate + phosphate in the cytosol. Fructose-Bisphosphatase (EC 3.1.3.11), encoded by ERR1022476.contigs.RAST.CDS.2428 or ERR1022476.contigs.RAST.CDS.3111 or ERR1022476.contigs.RAST.CDS.2427.
- D-Glucose 6-phosphate <=> D-Fructose 6-phosphate in the cytosol. Glucose-6-Phosphate Isomerase (EC 5.3.1.9), encoded by ERR1022476.contigs.RAST.CDS.2915.
- beta D-Glucose 1-phosphate <=> beta-D-glucose 6-phosphate in the cytosol. phosphoglucomutase (EC 5.4.2.2), encoded by ERR1022476.contigs.RAST.CDS.2157.
- D-Glucose 1-phosphate <=> D-Glucose 6-phosphate in the cytosol. Phosphoglucomutase (EC 5.4.2.2, 5.4.2.5, 5.4.2.8), no gene assigned.
- H2O + Salicin 6-phosphate => 2-(Hydroxymethyl)phenol + beta-D-glucose 6-phosphate in the cytosol. Salicin 6 phosphate glucohydrolase (EC 3.2.1.86), encoded by ERR1022476.contigs.RAST.CDS.1221.
- Arbutin 6-phosphate + H2O => D-Glucose 6-phosphate + Hydroquinone in the cytosol. Arbutin 6-phosphate glucohydrolase (EC 3.2.1.86), encoded by ERR1022476.contigs.RAST.CDS.1221.
- Arbutin 6-phosphate + H2O => beta-D-glucose 6-phosphate + Hydroquinone in the cytosol. Arbutin 6-phosphate glucohydrolase (EC 3.2.1.86), encoded by ERR1022476.contigs.RAST.CDS.1221.
- Ethanol + NAD+ <=> Acetaldehyde + H+ + NADH in the cytosol. alcohol dehydrogenase (ethanol) (EC 1.1.1.1, 1.1.1.71), encoded by ERR1022476.contigs.RAST.CDS.2606 or ERR1022476.contigs.RAST.CDS.955.
- Acetaldehyde + H2O + NAD+ => Acetate + 2 H+ + NADH in the cytosol. Aldehyde Dehydrogenase (Acetaldehyde, NAD) (EC 1.2.1.3, 1.2.1.5), encoded by ERR1022476.contigs.RAST.CDS.2347.
- Acetate + ATP + CoA => Acetyl-CoA + AMP + Diphosphate in the cytosol. Acetyl Coenzyme A Synthetase (EC 6.2.1.1), no gene assigned.
- 6-Phospho-beta-D-glucosyl-(1,4)-D-glucose + H2O => D-Glucose 6-phosphate + D-glucose in the cytosol. 6-phospho-beta-glucosidase (EC 3.2.1.86), encoded by ERR1022476.contigs.RAST.CDS.1221.
- beta D-glucose <=> D-glucose in the cytosol. aldose 1-epimerase (glucose), reversible (EC 5.1.3.3), encoded by ERR1022476.contigs.RAST.CDS.292.
- ATP + D-glucose => ADP + D-Glucose 6-phosphate + H+ in the cytosol. Hexokinase (D-Glucose:ATP) (EC 2.7.1.1, 2.7.1.2), encoded by ERR1022476.contigs.RAST.CDS.2447.
- D-Glycerate 2-phosphate <=> H2O + Phosphoenolpyruvate in the cytosol. Enolase (EC 4.2.1.11), encoded by ERR1022476.contigs.RAST.CDS.2029.
- ADP + H+ + Phosphoenolpyruvate => ATP + Pyruvate in the cytosol. Pyruvate Kinase (EC 2.7.1.40), encoded by ERR1022476.contigs.RAST.CDS.2697.
- L-lactate + NAD+ <=> H+ + NADH + Pyruvate in the cytosol. L-Lactate Dehydrogenase (EC 1.1.1.27), encoded by ERR1022476.contigs.RAST.CDS.2931 or ERR1022476.contigs.RAST.CDS.1889.
- ATP + phosphate + Pyruvate => AMP + H+ + Phosphoenolpyruvate + Diphosphate in the cytosol. Pyruvate,phosphate dikinase. (EC 2.7.9.1), encoded by ERR1022476.contigs.RAST.CDS.929.
- ATP + D-Fructose 1-phosphate => ADP + D-Fructose 1,6-bisphosphate + H+ in the cytosol. fructose-1-phosphate kinase (EC 2.7.1.56), encoded by unknown gene and ERR1022476.contigs.RAST.CDS.2656.
- ATP + D-Glucose 1-phosphate + H+ => ADP alpha-D-glucoside(2-) + Diphosphate in the cytosol. glucose-1-phosphate adenylyltransferase (EC 2.7.7.27), encoded by (ERR1022476.contigs.RAST.CDS.772 or ERR1022476.contigs.RAST.CDS.298 or ERR1022476.contigs.RAST.CDS.771 or ERR1022476.contigs.RAST.CDS.299) and unknown gene.
- ATP + beta D-glucose => ADP + beta-D-glucose 6-phosphate + H+ in the cytosol. ATPD-glucose 6-phosphotransferase (EC 2.7.1.1), encoded by ERR1022476.contigs.RAST.CDS.2447.
- dihydrolipoamide + NAD+ => H+ + lipoamide + NADH in the cytosol. pyruvate dehydrogenase (dihydrolipoamide dehydrogenase) (EC 1.8.1.4), encoded by ERR1022476.contigs.RAST.CDS.922.
- ATP + D-Tagatose 6-phosphate => ADP + H+ + D-Tagatose 1,6-biphosphate in the cytosol. Phosphofructokinase (EC 2.7.1.11), encoded by (unknown gene and ERR1022476.contigs.RAST.CDS.2656) or (ERR1022476.contigs.RAST.CDS.186 or ERR1022476.contigs.RAST.CDS.2069 or ERR1022476.contigs.RAST.CDS.747).
- D-Glycerate 2-phosphate <=> 3-Phospho-D-glycerate in the cytosol. Phosphoglycerate Mutase (EC 5.4.2.1, 5.4.2.11, 5.4.2.12), encoded by ERR1022476.contigs.RAST.CDS.1164 or ERR1022476.contigs.RAST.CDS.2692.
- D-Glyceraldehyde + H2O + NAD+ <=> D-glycerate + 2 H+ + NADH in the cytosol. D-Glyceraldehyde:NAD+ Oxidoreductase Ec:1.2.1.3, encoded by ERR1022476.contigs.RAST.CDS.2347.